Protein biosynthesis > organelle machinery > mitochondrial ribosome > small ribosomal subunit proteome > component mtRPS17
Chara braunii, MapMan bin assignment (PLAZA 5.0)

Identifier: 17.7.1.2.15
Parent bin: Protein biosynthesis > organelle machinery > mitochondrial ribosome > small ribosomal subunit proteome

Genes assigned to this bin (1):
- CBR_g18728
